Organism: Homo sapiens
Evidence: text mining, prediction, high-throughput screens or automatic expansion of pathway diagrams; not curated as such by hand

Text-mined or predicted regulation:
1. Transcription factors without a cited paper, each regulates transcription of [this gene product]: CEBPA, CTCF, ESR1, ETS1, HNF4A, STAT1 [PAZAR, DoRothEA confidence D]; CEBPZ, FOXK2, RFX5, SP4 [ReMap, DoRothEA confidence D]; FOS [ENCODE-proximal, PAZAR, DoRothEA confidence D]; IRF3, SP2 [ENCODE-proximal, ReMap, DoRothEA confidence D]; MAFF, MAFK, NFYA, NFYB, PBX3, SP1 [ENCODE-proximal]

Target: AGPAT1
Identifier: Q99943
Protein name: 1-acyl-sn-glycerol-3-phosphate acyltransferase alpha